MapMan bin: Chromatin organisation > nucleosome remodeling > ISWI chromatin remodeling complexes > ISWI-CRA complex > component RINGLET/RLT
Species: Zoysia japonica ssp. nagirizaki
Database: MapMan bin assignment (PLAZA 5.0)
Identifier: 12.4.2.3.1
Parent bin: Chromatin organisation > nucleosome remodeling > ISWI chromatin remodeling complexes > ISWI-CRA complex

Genes assigned to this bin (2):
- Zjn_sc00012.1.g01630.1.sm.mkhc
- Zjn_sc00029.1.g01660.1.sm.mkhc
